Pectin degradation in Yersinia thracica

Class: Glycan metabolism. Proteins placed by automatic annotation (unreviewed entries).

Sub-pathway: 2-dehydro-3-deoxy-D-gluconate from pectin
Step 4 of 5: 5-dehydro-4-deoxy-D-glucuronate isomerase (EC 5.3.1.17). Genes: kduI (ERS008472_03894, A0A0T9QXW1)
  5-dehydro-4-deoxy-D-glucuronate = 3-deoxy-D-glycero-2,5-hexodiulosonate [RHEA:23896]
